L-alanine degradation via dehydrogenase pathway in Geodermatophilus pulveris

Class: Amino-acid degradation. Proteins placed by automatic annotation (unreviewed entries).

Sub-pathway: NH(3) and pyruvate from L-alanine
Step 1 of 1: alanine dehydrogenase (EC 1.4.1.1). Genes: SAMN06893096_11525 (A0A239JIP2)
  L-alanine + NAD(+) + H2O = pyruvate + NH4(+) + NADH + H(+) [RHEA:18405]
